Organism: Vigna unguiculata. Proteins placed by automatic annotation (unreviewed entries).

Other members. Genes: DEO72_LG5g2432 (A0A4D6LZE3), DEO72_LG5g2435 (A0A4D6LZP6), DEO72_LG5g2445 (A0A4D6LZQ8), DEO72_LG5g2439 (A0A4D6M0E7), DEO72_LG5g2441 (A0A4D6M195), DEO72_LG9g3034 (A0A4D6N2I5)

Pathway: sucrose metabolism (glycan biosynthesis) in Vigna unguiculata.
